UMP biosynthesis via salvage pathway in Aspergillus wentii DTO 134E9

Class: Pyrimidine metabolism. Proteins placed by automatic annotation (unreviewed entries).

Sub-pathway: UMP from uridine
Step 1 of 1: uridine/cytidine kinase (EC 2.7.1.48). Genes: ASPWEDRAFT_63128 (A0A1L9R6Y7)
  cytidine + ATP = CMP + ADP + H(+) [RHEA:24674]
  uridine + ATP = UMP + ADP + H(+) [RHEA:16825]
